Organism: Qipengyuania marisflavi. Proteins placed by automatic annotation (unreviewed entries).

Sub-pathway: L-glutamate from L-proline
Step 2 of 2: L-glutamate gamma-semialdehyde dehydrogenase (EC 1.2.1.88); proline dehydrogenase (EC 1.5.5.2). Genes: putA (FEV51_09275, A0A5S3P639)
  L-glutamate 5-semialdehyde + NAD(+) + H2O = L-glutamate + NADH + 2 H(+) [RHEA:30235]
  L-proline + a quinone = (S)-1-pyrroline-5-carboxylate + a quinol + H(+) [RHEA:23784]

Pathway: L-proline degradation into L-glutamate (amino-acid degradation) in Qipengyuania marisflavi.
